Organism: Lepidothrix coronata. Proteins placed by automatic annotation (unreviewed entries).

Sub-pathway: pyridoxal 5'-phosphate from pyridoxal
Step 1 of 1: pyridoxal kinase (EC 2.7.1.35). Genes: PDXK (A0A6J0GW85)
  pyridoxal + ATP = pyridoxal 5'-phosphate + ADP + H(+) [RHEA:10224]
  pyridoxamine + ATP = pyridoxamine 5'-phosphate + ADP + H(+) [RHEA:25104]
  pyridoxine + ATP = pyridoxine 5'-phosphate + ADP + H(+) [RHEA:25108]

Not placed at a step:
Other members. Genes: PNPO (A0A6J0J863)

Pathway: pyridoxal 5'-phosphate salvage (cofactor metabolism) in Lepidothrix coronata.
